MapMan bin: RNA biosynthesis > transcriptional regulation > transcription factor (AS2/LOB)
Species: Zoysia japonica ssp. nagirizaki
Database: MapMan bin assignment (PLAZA 5.0)
Identifier: 15.5.24
Parent bin: RNA biosynthesis > transcriptional regulation

Genes assigned to this bin (53):
- Zjn_sc00002.1.g05450.1.am.mk
- Zjn_sc00002.1.g08340.1.am.mk
- Zjn_sc00002.1.g14270.1.am.mkhc
- Zjn_sc00002.1.g14280.1.am.mk
- Zjn_sc00003.1.g04010.1.am.mk
- Zjn_sc00003.1.g06420.1.am.mk
- Zjn_sc00003.1.g12340.1.sm.mkhc
- Zjn_sc00003.1.g12350.1.am.mk
- Zjn_sc00005.1.g02830.1.sm.mk
- Zjn_sc00005.1.g05000.1.sm.mk
- Zjn_sc00005.1.g06960.1.sm.mkhc
- Zjn_sc00009.1.g03980.1.am.mk
- Zjn_sc00009.1.g08000.1.am.mk
- Zjn_sc00011.1.g08000.1.am.mk
- Zjn_sc00013.1.g04680.1.am.mk
- Zjn_sc00013.1.g04690.1.am.mk
- Zjn_sc00013.1.g06680.1.am.mk
- Zjn_sc00014.1.g04720.1.am.mk
- Zjn_sc00014.1.g06910.1.sm.mk
- Zjn_sc00015.1.g00350.1.am.mk
- Zjn_sc00016.1.g00340.1.am.mk
- Zjn_sc00018.1.g05750.1.sm.mk
- Zjn_sc00019.1.g01930.1.sm.mkhc
- Zjn_sc00019.1.g02000.1.sm.mk
- Zjn_sc00019.1.g03930.1.am.mk
- Zjn_sc00024.1.g01660.1.sm.mk
- Zjn_sc00025.1.g01900.1.sm.mk
- Zjn_sc00026.1.g00080.1.am.mk
- Zjn_sc00027.1.g00120.1.am.mk
- Zjn_sc00028.1.g04350.1.sm.mk
- Zjn_sc00034.1.g04750.1.sm.mk
- Zjn_sc00039.1.g05010.1.am.mk
- Zjn_sc00040.1.g01230.1.am.mk
- Zjn_sc00040.1.g03820.1.am.mk
- Zjn_sc00043.1.g00010.1.am.mkhc
- Zjn_sc00043.1.g05070.1.sm.mk
- Zjn_sc00044.1.g00580.1.sm.mkhc
- Zjn_sc00046.1.g00090.1.am.mk
- Zjn_sc00046.1.g00190.1.sm.mkhc
- Zjn_sc00066.1.g00640.1.am.mk
- Zjn_sc00076.1.g00760.1.am.mk
- Zjn_sc00078.1.g00990.1.am.mk
- Zjn_sc00079.1.g00940.1.sm.mk
- Zjn_sc00083.1.g00220.1.am.mkhc
- Zjn_sc00105.1.g00130.1.sm.mk
- Zjn_sc00154.1.g00330.1.am.mk
- Zjn_sc00179.1.g00270.1.am.mk
- Zjn_sc00216.1.g00120.1.am.mk
- Zjn_sc00233.1.g00010.1.sm.mk
- Zjn_sc00233.1.g00030.1.sm.mk
- Zjn_sc00233.1.g00040.1.sm.mk
- Zjn_sc00233.1.g00050.1.sm.mk
- Zjn_sc04466.1.g00010.1.am.mk
